L-lysine biosynthesis via DAP pathway in Ostreibacterium oceani

Class: Amino-acid biosynthesis. Proteins placed by automatic annotation (unreviewed entries).

Sub-pathway: (S)-tetrahydrodipicolinate from L-aspartate
Step 1 of 4: aspartate kinase (EC 2.7.2.4). Genes: GCU85_00745 (A0A6N7EUZ6)
  L-aspartate + ATP = 4-phospho-L-aspartate + ADP [RHEA:23776]
Step 2 of 4: aspartate-semialdehyde dehydrogenase (EC 1.2.1.11). Genes: asd (GCU85_08685, A0A6N7EZ14)
  L-aspartate 4-semialdehyde + phosphate + NADP(+) = 4-phospho-L-aspartate + NADPH + H(+) [RHEA:24284]
Step 3 of 4: 4-hydroxy-tetrahydrodipicolinate synthase (EC 4.3.3.7). Genes: dapA (GCU85_04930, A0A6N7F2H6)
  L-aspartate 4-semialdehyde + pyruvate = (2S,4S)-4-hydroxy-2,3,4,5-tetrahydrodipicolinate + H2O + H(+) [RHEA:34171]
Step 4 of 4: 4-hydroxy-tetrahydrodipicolinate reductase (EC 1.17.1.8). Genes: dapB (GCU85_07435, A0A6N7EYC6)
  (S)-2,3,4,5-tetrahydrodipicolinate + NADP(+) + H2O = (2S,4S)-4-hydroxy-2,3,4,5-tetrahydrodipicolinate + NADPH + H(+) [RHEA:35331]
  (S)-2,3,4,5-tetrahydrodipicolinate + NAD(+) + H2O = (2S,4S)-4-hydroxy-2,3,4,5-tetrahydrodipicolinate + NADH + H(+) [RHEA:35323]

Sub-pathway: LL-2,6-diaminopimelate from (S)-tetrahydrodipicolinate (succinylase route)
Step 1 of 3: 2,3,4,5-tetrahydropyridine-2,6-dicarboxylate N-succinyltransferase (EC 2.3.1.117). Genes: dapD (GCU85_00160, A0A6N7EU59)
  (S)-2,3,4,5-tetrahydrodipicolinate + succinyl-CoA + H2O = (S)-2-succinylamino-6-oxoheptanedioate + CoA [RHEA:17325]
Step 3 of 3: succinyl-diaminopimelate desuccinylase (EC 3.5.1.18). Genes: dapE (GCU85_02575, A0A6N7ESV0)
  N-succinyl-(2S,6S)-2,6-diaminopimelate + H2O = (2S,6S)-2,6-diaminopimelate + succinate [RHEA:22608]

Sub-pathway: DL-2,6-diaminopimelate from LL-2,6-diaminopimelate
Step 1 of 1: diaminopimelate epimerase (EC 5.1.1.7). Genes: dapF (GCU85_04335, A0A6N7EWN7)
  (2S,6S)-2,6-diaminopimelate = meso-2,6-diaminopimelate [RHEA:15393]

Sub-pathway: L-lysine from DL-2,6-diaminopimelate
Step 1 of 1: diaminopimelate decarboxylase (EC 4.1.1.20). Genes: lysA (GCU85_04135, A0A6N7F234)
  meso-2,6-diaminopimelate + H(+) = L-lysine + CO2 [RHEA:15101]
